A KEGG organism pathway
Organism: Microbacterium paraoxydans (Prokaryotes > Bacteria > Actinomycetota > Microbacterium)
Projected from a reference pathway through KEGG orthologs, so not all of it need apply to this organism.

Reaction sequence 1
Step 1: beta-D-Glucose 6-phosphate => D-Glucono-1,5-lactone 6-phosphate. beta-D-Glucose 6-phosphate + NADP+ <=> D-Glucono-1,5-lactone 6-phosphate + NADPH + H+ (R02736, EC 1.1.1.363, 1.1.1.49). Catalysed by glucose-6-phosphate 1-dehydrogenase: IZR02_09325. Alternatively: beta-D-Glucose 6-phosphate + NAD+ <=> D-Glucono-1,5-lactone 6-phosphate + NADH + H+ (R10907, EC 1.1.1.363). Catalysed by glucose-6-phosphate 1-dehydrogenase: IZR02_09325.
Step 2: D-Glucono-1,5-lactone 6-phosphate => 6-Phospho-D-gluconate. D-Glucono-1,5-lactone 6-phosphate + H2O <=> 6-Phospho-D-gluconate (R02035, EC 3.1.1.31). Catalysed by 6-phosphogluconolactonase: pgl (IZR02_09335).
Step 3: 6-Phospho-D-gluconate => D-Ribulose 5-phosphate. 6-Phospho-D-gluconate + NADP+ <=> D-Ribulose 5-phosphate + CO2 + NADPH + H+ (R01528, EC 1.1.1.44). Catalysed by 6-phosphogluconate dehydrogenase: gndA (IZR02_11560). Alternatively: 6-Phospho-D-gluconate + NAD+ <=> D-Ribulose 5-phosphate + CO2 + NADH + H+ (R10221, EC 1.1.1.343). Catalysed by 6-phosphogluconate dehydrogenase: gndA.
Step 4: D-Ribulose 5-phosphate <=> D-Xylulose 5-phosphate (R01529, EC 5.1.3.1). Catalysed by ribulose-phosphate 3-epimerase: rpe (IZR02_08290).
Step 5: From the product of step 3: D-Ribulose 5-phosphate <=> D-Ribose 5-phosphate. D-Ribose 5-phosphate <=> D-Ribulose 5-phosphate (R01056, EC 5.3.1.6). Catalysed by ribose 5-phosphate isomerase B: IZR02_07850.
Step 6: D-Ribose 5-phosphate + D-Xylulose 5-phosphate <=> Sedoheptulose 7-phosphate + D-Glyceraldehyde 3-phosphate. Sedoheptulose 7-phosphate + D-Glyceraldehyde 3-phosphate <=> D-Ribose 5-phosphate + D-Xylulose 5-phosphate (R01641, EC 2.2.1.1). Catalysed by transketolase: IZR02_09310.
Step 7: Sedoheptulose 7-phosphate + D-Glyceraldehyde 3-phosphate <=> D-Erythrose 4-phosphate + D-Fructose 6-phosphate (R08575, EC 2.2.1.2). Catalysed by transaldolase: tal (IZR02_09315).
Step 8: D-Erythrose 4-phosphate + D-Xylulose 5-phosphate <=> D-Fructose 6-phosphate + D-Glyceraldehyde 3-phosphate. D-Fructose 6-phosphate + D-Glyceraldehyde 3-phosphate <=> D-Erythrose 4-phosphate + D-Xylulose 5-phosphate (R01067, EC 2.2.1.1). Catalysed by transketolase: IZR02_09310.
Step 9: D-Fructose 6-phosphate <=> alpha-D-Glucose 6-phosphate. alpha-D-Glucose 6-phosphate <=> D-Fructose 6-phosphate (R13199, EC 5.3.1.9). Catalysed by glucose-6-phosphate isomerase: IZR02_09320; glucose-6-phosphate isomerase, archaeal: IZR02_14890.
Step 10: alpha-D-Glucose 6-phosphate <=> beta-D-Glucose 6-phosphate (R02739, EC 5.3.1.9). Catalysed by glucose-6-phosphate isomerase: IZR02_09320; glucose-6-phosphate isomerase, archaeal: IZR02_14890.

Reaction sequence 2 (genes listed for only part of it)
Step 1: D-Ribulose 5-phosphate + Formaldehyde <=> D-arabino-Hex-3-ulose 6-phosphate. Reaction R05338. No gene is listed for this step.
Step 2: D-arabino-Hex-3-ulose 6-phosphate <=> D-Fructose 6-phosphate. Reaction R05339. No gene is listed for this step.
Step 3: D-Fructose 6-phosphate => D-Fructose 1,6-bisphosphate. ATP + D-Fructose 6-phosphate <=> ADP + D-Fructose 1,6-bisphosphate (R00756, EC 2.7.1.11). Catalysed by ATP-dependent phosphofructokinase / diphosphate-dependent phosphofructokinase: IZR02_06730.
Step 4: D-Fructose 1,6-bisphosphate <=> D-Glyceraldehyde 3-phosphate. D-Fructose 1,6-bisphosphate <=> Glycerone phosphate + D-Glyceraldehyde 3-phosphate (R01068, EC 4.1.2.13). Catalysed by fructose-bisphosphate aldolase, class II: IZR02_00775, fbaA (IZR02_05220).

Further reactions
- 2-Dehydro-3-deoxy-6-phospho-D-gluconate <=> D-Glyceraldehyde 3-phosphate + Pyruvate (R05605, EC 4.1.2.14). Catalysed by 2-dehydro-3-deoxyphosphogluconate aldolase / (4S)-4-hydroxy-2-oxoglutarate aldolase: IZR02_15065.
- D-Ribose 5-phosphate <=> 5-Phospho-alpha-D-ribose 1-diphosphate. ATP + D-Ribose 5-phosphate <=> AMP + 5-Phospho-alpha-D-ribose 1-diphosphate (R01049, EC 2.7.6.1). Catalysed by ribose-phosphate pyrophosphokinase: IZR02_11605.
- 2-Dehydro-3-deoxy-D-gluconate => 2-Dehydro-3-deoxy-6-phospho-D-gluconate. ATP + 2-Dehydro-3-deoxy-D-gluconate <=> ADP + 2-Dehydro-3-deoxy-6-phospho-D-gluconate (R01541, EC 2.7.1.45). Catalysed by 2-dehydro-3-deoxygluconokinase: IZR02_03610, IZR02_14245.
- D-Fructose 6-phosphate <=> D-Fructose 1,6-bisphosphate. Diphosphate + D-Fructose 6-phosphate <=> Orthophosphate + D-Fructose 1,6-bisphosphate (R00764, EC 2.7.1.90). Catalysed by ATP-dependent phosphofructokinase / diphosphate-dependent phosphofructokinase: IZR02_06730.
- D-Fructose 1,6-bisphosphate => D-Fructose 6-phosphate. D-Fructose 1,6-bisphosphate + H2O <=> D-Fructose 6-phosphate + Orthophosphate (R00762, EC 3.1.3.11). Catalysed by fructose-1,6-bisphosphatase II: glpX (IZR02_05225).
- alpha-D-Glucose 6-phosphate <=> beta-D-Fructose 6-phosphate (R02740, EC 5.3.1.9). Catalysed by glucose-6-phosphate isomerase: IZR02_09320; glucose-6-phosphate isomerase, archaeal: IZR02_14890.
- D-Gluconic acid => 6-Phospho-D-gluconate. ATP + D-Gluconic acid <=> ADP + 6-Phospho-D-gluconate (R01737, EC 2.7.1.12). Catalysed by gluconokinase: IZR02_01145, IZR02_11550.
- D-Ribose <=> D-Ribose 5-phosphate. ATP + D-Ribose <=> ADP + D-Ribose 5-phosphate (R01051, EC 2.7.1.15). Catalysed by ribokinase: IZR02_00175, IZR02_12850, IZR02_14985.
- alpha-D-Ribose 1-phosphate <=> D-Ribose 5-phosphate (R01057, EC 5.4.2.2). Catalysed by phosphoglucomutase: IZR02_14485.
- 2-Deoxy-D-ribose 5-phosphate <=> D-Glyceraldehyde 3-phosphate. 2-Deoxy-D-ribose 5-phosphate <=> D-Glyceraldehyde 3-phosphate + Acetaldehyde (R01066, EC 4.1.2.4). Catalysed by deoxyribose-phosphate aldolase: deoC (IZR02_09920).
- Deoxyribose <=> 2-Deoxy-D-ribose 5-phosphate. 2-Deoxy-D-ribose 5-phosphate + ADP <=> Deoxyribose + ATP (R02750, EC 2.7.1.15). Catalysed by ribokinase: IZR02_00175, IZR02_12850, IZR02_14985.

Compounds on the reference map, across all species
Pyruvate; D-Glucose; D-Fructose 6-phosphate; D-Ribose 5-phosphate; D-Glyceraldehyde 3-phosphate; 5-Phospho-alpha-D-ribose 1-diphosphate; D-Ribose; 3-Phospho-D-glycerate; D-Glucono-1,5-lactone; D-Ribulose 5-phosphate; 2-Dehydro-3-deoxy-D-gluconate; beta-D-Glucose; D-Xylulose 5-phosphate; D-Gluconic acid; D-Glycerate; D-Erythrose 4-phosphate; 6-Phospho-D-gluconate; D-Fructose 1,6-bisphosphate; D-Glyceraldehyde; alpha-D-Ribose 1-phosphate; 2-Phospho-D-glycerate; alpha-D-Glucose 6-phosphate; 2-Deoxy-D-ribose 1-phosphate; 2-Deoxy-D-ribose 5-phosphate; D-Ribose 1,5-bisphosphate; beta-D-Glucose 6-phosphate; D-Ribulose 1,5-bisphosphate; 6-Phospho-2-dehydro-D-gluconate; D-Glucono-1,5-lactone 6-phosphate; Deoxyribose; Sedoheptulose; 2-Amino-2-deoxy-D-gluconate; 2-Dehydro-3-deoxy-6-phospho-D-gluconate; Sedoheptulose 7-phosphate; D-arabino-Hex-3-ulose 6-phosphate; 2-Keto-D-gluconic acid; D-Glucosaminate-6-phosphate

This pathway is Pentose phosphate pathway - Microbacterium paraoxydans.
KEGG pathway mpao00030
Class: Metabolism > Carbohydrate metabolism

The pentose phosphate pathway is a process of glucose turnover that produces NADPH as reducing equivalents and pentoses as essential parts of nucleotides. There are two different phases in the pathway. One is irreversible oxidative phase in which glucose-6P is converted to ribulose-5P by oxidative decarboxylation, and NADPH is generated. The other is reversible non-oxidative phase in which phosphorylated sugars are interconverted to generate xylulose-5P, ribulose-5P, and ribose-5P. Phosphoribosyl pyrophosphate (PRPP) formed from ribose-5P is an activated compound used in the biosynthesis of histidine and purine/pyrimidine nucleotides. This pathway map also shows the Entner-Doudoroff pathway where 6-P-gluconate is dehydrated and then cleaved into pyruvate and glyceraldehyde-3P.

Modules complete in this genome
- Pentose phosphate pathway (Pentose phosphate cycle) (M00004)
- PRPP biosynthesis, ribose-5P => PRPP (M00005)
- Pentose phosphate pathway, oxidative phase, glucose-6P => ribulose-5P (M00006)
- Pentose phosphate pathway, non-oxidative phase, fructose-6P => ribose-5P (M00007)

Related pathways
- Glycolysis / Gluconeogenesis; Pentose and glucuronate interconversions; Galactose metabolism; Purine metabolism; Pyrimidine metabolism; Histidine metabolism; Glyoxylate and dicarboxylate metabolism; Vitamin B6 metabolism
